Organism: Oryza sativa Japonica Group
Source: MapMan bin assignment (MapMan store resource 541)

Genes assigned to this bin (1):
- LOC4347889 (protein HIRA-like)

MapMan bin: Chromatin organisation > histone chaperone activities > HIRA histone chaperone complex > component HIRA
Identifier: 12.2.3.1
Parent bin: Chromatin organisation > histone chaperone activities > HIRA histone chaperone complex
